Pathway: Folate biosynthesis - Solibaculum mannosilyticum
KEGG pathway sman00790
Organism: Solibaculum mannosilyticum (Prokaryotes > Bacteria > Clostridia > Solibaculum)
The steps and any description are KEGG's general ones. This genome's genes are matched to them by orthology.
Only part of this genome's gene assignments is listed here.
Class: Metabolism > Metabolism of cofactors and vitamins

Reactions
  GTP => Formamidopyrimidine nucleoside triphosphate. GTP + H2O <=> Formamidopyrimidine nucleoside triphosphate (R00428, EC 3.5.4.16). Catalysed by GTP cyclohydrolase IA: folE (C12CBH8_19320).
  Formamidopyrimidine nucleoside triphosphate => 2,5-Diaminopyrimidine nucleoside triphosphate. Formamidopyrimidine nucleoside triphosphate + H2O <=> 2,5-Diaminopyrimidine nucleoside triphosphate + Formate (R05046, EC 3.5.4.16). Catalysed by GTP cyclohydrolase IA: folE.
  2,5-Diaminopyrimidine nucleoside triphosphate <=> 2,5-Diamino-6-(5'-triphosphoryl-3',4'-trihydroxy-2'-oxopentyl)-amino-4-oxopyrimidine (R05048, EC 3.5.4.16). Catalysed by GTP cyclohydrolase IA: folE.
  2,5-Diamino-6-(5'-triphosphoryl-3',4'-trihydroxy-2'-oxopentyl)-amino-4-oxopyrimidine => 7,8-Dihydroneopterin 3'-triphosphate. 7,8-Dihydroneopterin 3'-triphosphate + H2O <=> 2,5-Diamino-6-(5'-triphosphoryl-3',4'-trihydroxy-2'-oxopentyl)-amino-4-oxopyrimidine (R04639, EC 3.5.4.16). Catalysed by GTP cyclohydrolase IA: folE.
  7,8-Dihydroneopterin => 6-(Hydroxymethyl)-7,8-dihydropterin. 7,8-Dihydroneopterin <=> Glycolaldehyde + 6-(Hydroxymethyl)-7,8-dihydropterin (R03504, EC 4.1.2.25). Catalysed by 7,8-dihydroneopterin aldolase/epimerase/oxygenase: C12CBH8_19300.
  6-(Hydroxymethyl)-7,8-dihydropterin => 6-Hydroxymethyl-7,8-dihydropterin diphosphate. ATP + 6-(Hydroxymethyl)-7,8-dihydropterin <=> AMP + 6-Hydroxymethyl-7,8-dihydropterin diphosphate (R03503, EC 2.7.6.3). Catalysed by 2-amino-4-hydroxy-6-hydroxymethyldihydropteridine diphosphokinase: C12CBH8_19290.
  Dihydropteroate => Dihydrofolate. ATP + Dihydropteroate + L-Glutamate <=> ADP + Orthophosphate + Dihydrofolate (R02237, EC 6.3.2.12, 6.3.2.17). Catalysed by dihydrofolate synthase / folylpolyglutamate synthase: folC (C12CBH8_02010).
  7,8-Dihydroneopterin => 7,8-Dihydroxanthopterin. 7,8-Dihydroneopterin + Oxygen <=> 7,8-Dihydroxanthopterin + Formate + Glycolaldehyde (R11037, EC 1.13.11.81). Catalysed by 7,8-dihydroneopterin aldolase/epimerase/oxygenase: C12CBH8_19300.
  7,8-Dihydroneopterin <=> 7,8-Dihydromonapterin (R11073, EC 5.1.99.8). Catalysed by 7,8-dihydroneopterin aldolase/epimerase/oxygenase: C12CBH8_19300.
  Tetrahydrofolate <=> THF-L-glutamate. ATP + Tetrahydrofolate + L-Glutamate <=> ADP + Orthophosphate + THF-L-glutamate (R00942, EC 6.3.2.17). Catalysed by dihydrofolate synthase / folylpolyglutamate synthase: folC.
  THF-polyglutamate <=> THF-polyglutamate. ATP + THF-polyglutamate(n) + L-Glutamate <=> ADP + Orthophosphate + THF-polyglutamate(n+1) (R04241, EC 6.3.2.17). Catalysed by dihydrofolate synthase / folylpolyglutamate synthase: folC.
